# Chloroalkane and chloroalkene degradation - Virgibacillus natechei
KEGG pathway vnt00625
Organism: Virgibacillus natechei (Prokaryotes > Bacteria > Bacilli > Virgibacillus)
Genes are placed on KEGG's reference pathway by orthology. The organism may not use every step.
Only part of this genome's gene assignments is listed here.
Class: Metabolism > Xenobiotics biodegradation and metabolism

Reactions:
Formaldehyde => Formate. Formaldehyde + NAD+ + H2O <=> Formate + NADH + H+ (R00604, EC 1.2.1.46). Catalysed by glutathione-independent formaldehyde dehydrogenase: fdhA (OLD84_07620), fdhA (OLD84_14025).
Chloroacetaldehyde => Chloroacetic acid. Chloroacetaldehyde + NAD+ + H2O <=> Chloroacetic acid + NADH + H+ (R05286, EC 1.2.1.3). Catalysed by aldehyde dehydrogenase (NAD+): OLD84_03960, OLD84_06330, OLD84_10530, OLD84_14505, OLD84_14630.
trans-3-Chloroallyl aldehyde => trans-3-Chloroacrylic acid. trans-3-Chloroallyl aldehyde + H2O <=> trans-3-Chloroacrylic acid + 2 H+ (R05237, EC 1.2.1.3). Catalysed by aldehyde dehydrogenase (NAD+): OLD84_03960, OLD84_06330, OLD84_10530, OLD84_14505, OLD84_14630.
cis-3-Chloroallyl aldehyde => cis-3-Chloroacrylic acid. cis-3-Chloroallyl aldehyde + H2O <=> cis-3-Chloroacrylic acid + 2 H+ (R05238, EC 1.2.1.3). Catalysed by aldehyde dehydrogenase (NAD+): OLD84_03960, OLD84_06330, OLD84_10530, OLD84_14505, OLD84_14630.
